# Cytoskeleton organisation > actin and tubulin folding > CCT chaperonin folding complex > subunit zeta (CCT6)

Organism: Eragrostis curvula
Source: MapMan bin assignment (PLAZA 5.0)

Genes assigned to this bin (2):
- EJB05_33913
- EJB05_33922

Identifier: 20.3.1.6
Parent bin: Cytoskeleton organisation > actin and tubulin folding > CCT chaperonin folding complex
